DUMP biosynthesis in Dracunculus medinensis

Class: Pyrimidine metabolism. Proteins placed by automatic annotation (unreviewed entries).

Sub-pathway: dUMP from dCTP (dUTP route)
Step 2 of 2: dUTP diphosphatase (EC 3.6.1.23). Genes: DME_LOCUS9942 (A0A3P7TDR6)
  dUTP + H2O = dUMP + diphosphate + H(+) [RHEA:10248]
